A KEGG organism pathway
Organism: Martes martes (European pine marten)
Derived from the reference map by orthology, which does not show that the pathway is active here.
Only part of this genome's gene assignments is listed here.

[Reactions]
- Pyridoxal => 4-Pyridoxate. Pyridoxal + Oxygen + H2O <=> 4-Pyridoxate + Hydrogen peroxide (R01709, EC 1.2.3.1). Catalysed by aldehyde oxidase: LOC308340042 (308340042), LOC308340044 (308340044), LOC308340373 (308340373).

This pathway is Vitamin B6 metabolism - Martes martes (European pine marten).
KEGG pathway mmaq00750
Class: Metabolism > Metabolism of cofactors and vitamins
